# Phenazine biosynthesis - Streptomyces cyanogenus
KEGG pathway scyg00405
Organism: Streptomyces cyanogenus (Prokaryotes > Bacteria > Actinomycetota > Streptomyces)
The steps and any description are KEGG's general ones. This genome's genes are matched to them by orthology.
Class: Metabolism > Biosynthesis of other secondary metabolites

[Reactions]
  Chorismate => 2-Amino-2-deoxyisochorismate. 2-Amino-2-deoxyisochorismate + L-Glutamate <=> Chorismate + L-Glutamine (R08956, EC 2.6.1.86). Catalysed by 2-amino-4-deoxychorismate synthase: trpE2 (S1361_11655).
  Chorismate => Anthranilate. Chorismate + L-Glutamine <=> Anthranilate + Pyruvate + L-Glutamate (R00986, EC 4.1.3.27). Catalysed by anthranilate synthase component I: trpE1 (S1361_11265).
